Gut microbiome atlas model msp_0784: D-Glutamine and D-glutamate metabolism
Organism: unclassified Ruminococcaceae (metagenomic species pangenome msp_0784)
3 reactions.
The model file names no subsystems; reactions are grouped by the subsystem or pathway that their identifiers have in BiGG, VMH, KEGG or MetaCyc, so a group may be only a fragment of its pathway.

reaction | equation | compartment | EC | gene rule | PMID
rxn01153: D-Glutamine amidohydrolase | H2O + D-Glutamine => NH3 + D-Glutamate | cytosol | 3.5.1.2, 3.5.1.35, 3.5.1.38 | - | -
rxn02008: UDP-N-acetylmuramoyl-L-alanine:D-glutamate ligase(ADP-forming) | ATP + D-Glutamate + UDP-N-acetylmuramoyl-L-alanine => ADP + Phosphate + H+ + UDP-N-acetylmuramoyl-L-alanyl-D-glutamate | cytosol | 6.3.2.9 | - | -
rxn02286: UDP-N-acetylmuramate:L-alanine ligase (ADP-forming) | ATP + L-Alanine + UDP-MurNAc => ADP + Phosphate + H+ + UDP-N-acetylmuramoyl-L-alanine | cytosol | 6.3.2.8 | - | -